Pathway: Cysteine and methionine metabolism - Jeotgalibaca dankookensis
KEGG pathway jda00270
Organism: Jeotgalibaca dankookensis (Prokaryotes > Bacteria > Bacilli > Jeotgalibaca)
Genes are placed on KEGG's reference pathway by orthology. The organism may not use every step.
Class: Metabolism > Amino acid metabolism

Cysteine and methionine are sulfur-containing amino acids. Cysteine is synthesized from serine through different pathways in different organism groups. In bacteria and plants, cysteine is converted from serine (via acetylserine) by transfer of hydrogen sulfide. In animals, methionine-derived homocysteine is used as sulfur source and its condensation product with serine (cystathionine) is converted to cysteine. Cysteine is metabolized to pyruvate in multiple routes. Methionine is an essential amino acid, which animals cannot synthesize. In bacteria and plants, methionine is synthesized from aspartate. S-Adenosylmethionine (SAM), synthesized from methionine and ATP, is a methyl group donor in many important transfer reactions including DNA methylation for regulation of gene expression. SAM may also be used to regenerate methionine in the methionine salvage pathway.

## Cysteine biosynthesis, serine => cysteine (module M00021, complete in this genome)
1. L-Serine <=> O-Acetyl-L-serine. L-Serine + Acetyl-CoA <=> O-Acetyl-L-serine + CoA (R00586, EC 2.3.1.30). Catalysed by serine O-acetyltransferase: cysE (BW727_100997).
2. O-Acetyl-L-serine + Hydrogen sulfide => L-Cysteine. O-Acetyl-L-serine + Hydrogen sulfide <=> L-Cysteine + Acetate (R00897, EC 2.5.1.47). Catalysed by cysteine synthase: cysK1 (BW727_100998).

## Methionine biosynthesis, aspartate => homoserine => methionine (module M00017, partly present)
1. L-Aspartate => 4-Phospho-L-aspartate. Reaction R00480. No gene is listed for this step.
2. 4-Phospho-L-aspartate => L-Aspartate 4-semialdehyde. L-Aspartate 4-semialdehyde + Orthophosphate + NADP+ <=> 4-Phospho-L-aspartate + NADPH + H+ (R02291, EC 1.2.1.11). Catalysed by aspartate-semialdehyde dehydrogenase: asd (BW727_100528).
3. L-Aspartate 4-semialdehyde <=> L-Homoserine. L-Homoserine + NAD+ <=> L-Aspartate 4-semialdehyde + NADH + H+ (R01773, EC 1.1.1.3). Catalysed by homoserine dehydrogenase: hom_1 (BW727_100422). Alternatively: L-Homoserine + NADP+ <=> L-Aspartate 4-semialdehyde + NADPH + H+ (R01775, EC 1.1.1.3). Catalysed by homoserine dehydrogenase: hom_1.
4. L-Homoserine <=> O-Succinyl-L-homoserine. Reaction R01777. No gene is listed for this step.
5. O-Succinyl-L-homoserine => L-Cystathionine. Reaction R03260. No gene is listed for this step.
6. From the product of step 3: L-Homoserine => O-Phospho-L-homoserine. ATP + L-Homoserine <=> ADP + O-Phospho-L-homoserine (R01771, EC 2.7.1.39). Catalysed by homoserine kinase: thrB_1 (BW727_100424).
7. O-Phospho-L-homoserine => L-Cystathionine. Reaction R13363. No gene is listed for this step.
8. L-Cystathionine => L-Homocysteine. L-Cystathionine + H2O <=> L-Homocysteine + Ammonia + Pyruvate (R01286, EC 4.4.1.13). Catalysed by cysteine-S-conjugate beta-lyase: patB (BW727_101621).
9. L-Homocysteine => L-Methionine. Reaction R00946 or R04405. No gene is listed for this step.

## Cysteine biosynthesis, methionine => cysteine (module M00609, partly present)
1. L-Methionine => S-Adenosyl-L-methionine. Orthophosphate + Diphosphate + S-Adenosyl-L-methionine <=> ATP + L-Methionine + H2O (R00177, EC 2.5.1.6). Catalysed by S-adenosylmethionine synthetase: metK_1 (BW727_100109), metK_2 (BW727_100959).
2. S-Adenosyl-L-methionine => S-Adenosyl-L-homocysteine. Reaction R10404. No gene is listed for this step.
3. S-Adenosyl-L-homocysteine => S-Ribosyl-L-homocysteine. S-Adenosyl-L-homocysteine + H2O <=> S-Ribosyl-L-homocysteine + Adenine (R00194, EC 3.2.2.9). Catalysed by adenosylhomocysteine nucleosidase: mtnN (BW727_100459).
4. S-Ribosyl-L-homocysteine => L-Homocysteine. S-Ribosyl-L-homocysteine <=> (S)-4,5-Dihydroxypentane-2,3-dione + L-Homocysteine (R01291, EC 4.4.1.21). Catalysed by S-ribosylhomocysteine lyase: luxS (BW727_102048).
5. L-Homocysteine => L-Cystathionine. Reaction R10305. No gene is listed for this step.
6. L-Cystathionine <=> L-Cysteine. Reaction R01001. No gene is listed for this step.

## Further reactions
  5'-Methylthioadenosine => 5-Methylthio-D-ribose. 5'-Methylthioadenosine + H2O <=> Adenine + 5-Methylthio-D-ribose (R01401, EC 3.2.2.9). Catalysed by adenosylhomocysteine nucleosidase: mtnN.
  S-Adenosyl-L-methionine => S-Adenosyl-L-homocysteine. S-Adenosyl-L-methionine + DNA cytosine <=> S-Adenosyl-L-homocysteine + 5-Methylcytosine in DNA (R04858, EC 2.1.1.37). Catalysed by DNA (cytosine-5)-methyltransferase 1: aplIM (BW727_101364), bspRIM (BW727_101365).
  5'-Methylthioadenosine => 5'-S-Methyl-5'-thioinosine. 5'-Methylthioadenosine + H2O <=> 5'-S-Methyl-5'-thioinosine + Ammonia (R09660, EC 3.5.4.31). Catalysed by 5-methylthioadenosine/S-adenosylhomocysteine deaminase: mtaD (BW727_101981).
  S-Inosyl-L-homocysteine => S-Adenosyl-L-homocysteine. S-Adenosyl-L-homocysteine + H2O <=> S-Inosyl-L-homocysteine + Ammonia (R00193, EC 3.5.4.28). Catalysed by 5-methylthioadenosine/S-adenosylhomocysteine deaminase: mtaD.
  L-Cysteine <=> Pyruvate. L-Cysteine + H2O <=> Hydrogen sulfide + Pyruvate + Ammonia (R00782, EC 4.4.1.13). Catalysed by cysteine-S-conjugate beta-lyase: patB.
  Mercaptopyruvate => 3-Mercaptolactate. 3-Mercaptolactate + NAD+ <=> Mercaptopyruvate + NADH + H+ (R03104, EC 1.1.1.27). Catalysed by L-lactate dehydrogenase: ldh (BW727_101485).
  D-Cysteine => Pyruvate. D-Cysteine + H2O <=> Hydrogen sulfide + Ammonia + Pyruvate (R01874, EC 4.4.1.15). Catalysed by D-cysteine desulfhydrase: dcyD (BW727_100231).
  L-Cystine => Thiocysteine. L-Cystine + H2O <=> Pyruvate + Ammonia + Thiocysteine (R02408, EC 4.4.1.13). Catalysed by cysteine-S-conjugate beta-lyase: patB.
  O-Phospho-L-serine => L-Cysteine. O-Phospho-L-serine + Hydrogen sulfide <=> L-Cysteine + Orthophosphate (R07274, EC 2.5.1.47). Catalysed by cysteine synthase: cysK1.

## Modules complete in this genome
  Cysteine biosynthesis, serine => cysteine (M00021)
